KDO(2)-lipid A biosynthesis in Campylobacter massiliensis

Class: Glycolipid biosynthesis. Proteins placed by automatic annotation (unreviewed entries).

Other members. Genes: acpP (H7R39_11025, A0A842JB66)
